A KEGG organism pathway
Organism: Sulfurimonas paralvinellae (Prokaryotes > Bacteria > Campylobacterota > Sulfurimonas)
Projected from a reference pathway through KEGG orthologs, so not all of it need apply to this organism.

Genes:
* FM071_06770: 5-formyltetrahydrofolate cyclo-ligase [K01934; EC 6.3.3.2]
* FM071_06595: serine hydroxymethyltransferase [K00600; EC 2.1.2.1]
* metH (FM071_10090): methionine synthase [K00548; EC 2.1.1.13]

This pathway is Folate transport and metabolism - Sulfurimonas paralvinellae.
KEGG pathway spal04981
Class: Organismal Systems > Digestive system
